# Protein modification > glycosylation > N-linked glycosylation > dolichol-phosphate-linked oligosaccharide precursor assembly > alpha-1,3-mannosyltransferase (ALG3)

Organism: Beta vulgaris
Source: MapMan bin assignment (PLAZA 5.0)

Genes assigned to this bin (1):
- EL10Ac2g04497

Identifier: 18.1.1.4.7
Parent bin: Protein modification > glycosylation > N-linked glycosylation > dolichol-phosphate-linked oligosaccharide precursor assembly
